Organism: Ascoidea rubescens DSM 1968. Proteins placed by automatic annotation (unreviewed entries).

Member: glutathione gamma-glutamate hydrolase (EC 3.4.19.13); gamma-glutamyltransferase (EC 2.3.2.2). Genes: ASCRUDRAFT_76273 (A0A1D2VF51)
  glutathione + H2O = L-cysteinylglycine + L-glutamate [RHEA:28807]
  an S-substituted glutathione + H2O = an S-substituted L-cysteinylglycine + L-glutamate [RHEA:59468]
  an N-terminal (5-L-glutamyl)-[peptide] + an alpha-amino acid = 5-L-glutamyl amino acid + an N-terminal L-alpha-aminoacyl-[peptide] [RHEA:23904]

Pathway: glutathione metabolism (sulfur metabolism) in Ascoidea rubescens DSM 1968.
